Glycerophospholipid metabolism in Porphyromonas crevioricanis ATCC 55563
Subsystem of EMBL GEMs Porphyromonas crevioricanis ATCC 55563, a genome-scale metabolic model of Porphyromonas crevioricanis ATCC 55563. It holds 65 reactions and 8 genes.
The model file names no subsystems; reactions are grouped by the subsystem or pathway that their identifiers have in BiGG, VMH, KEGG or MetaCyc, so a group may be only a fragment of its pathway.

1. Lysophospholipase L2 (2-acylglycerophosphotidate, n-C14:0), EC 3.1.1.5
   2-tetradecanoyl-sn-glycerol 3-phosphate + H2O => Glycerol 3-phosphate + 2 H+ + Tetradecanoate (n-C14:0)  (cytosol)
   Genes: WP_023938547.1

2. Glycerol-3-phosphate acyltransferase (C12:0), EC 2.3.1.15
   Dodecanoyl-ACP (n-C12:0ACP) + Glycerol 3-phosphate => 1-dodecanoyl-sn-glycerol 3-phosphate + Acyl carrier protein  (cytosol)

3. 1-tetradecanoyl-sn-glycerol 3-phosphate O-acyltransferase (n-C12:0), EC 2.3.1.51
   1-dodecanoyl-sn-glycerol 3-phosphate + Dodecanoyl-ACP (n-C12:0ACP) => Acyl carrier protein + 1,2-didodecanoyl-sn-glycerol 3-phosphate  (cytosol)
   Genes: WP_036888481.1

4. CDP-diacylglycerol synthetase (n-C12:0), EC 2.7.7.41
   CTP + H+ + 1,2-didodecanoyl-sn-glycerol 3-phosphate => CDP-1,2-didodecanoylglycerol + Diphosphate  (cytosol)
   Genes: WP_023935768.1 or WP_078801702.1

5. Phosphatidylserine syntase (n-C12:0), EC 2.7.8.8
   CDP-1,2-didodecanoylglycerol + L-Serine => CMP + H+ + Phosphatidylserine (didodecanoyl, n-C12:0)  (cytosol)
   Genes: WP_023936667.1 or WP_023937606.1

6. Phosphatidylserine decarboxylase (n-C12:0), EC 4.1.1.65
   H+ + Phosphatidylserine (didodecanoyl, n-C12:0) => CO2 + Phosphatidylethanolamine (didodecanoyl, n-C12:0)  (cytosol)
   Genes: WP_023937608.1

7. Glycerol-3-phosphate acyltransferase (C14:0), EC 2.3.1.15
   Glycerol 3-phosphate + Myristoyl-ACP (n-C14:0ACP) => 1-tetradecanoyl-sn-glycerol 3-phosphate + Acyl carrier protein  (cytosol)

8. 1-tetradecanoyl-sn-glycerol 3-phosphate O-acyltransferase (n-C14:0), EC 2.3.1.51
   1-tetradecanoyl-sn-glycerol 3-phosphate + Myristoyl-ACP (n-C14:0ACP) => Acyl carrier protein + 1,2-ditetradecanoyl-sn-glycerol 3-phosphate  (cytosol)
   Genes: WP_036888481.1

9. CDP-diacylglycerol synthetase (n-C14:0), EC 2.7.7.41
   CTP + H+ + 1,2-ditetradecanoyl-sn-glycerol 3-phosphate => CDP-1,2-ditetradecanoylglycerol + Diphosphate  (cytosol)
   Genes: WP_023935768.1 or WP_078801702.1

10. Phosphatidylserine syntase (n-C14:0)
   CDP-1,2-ditetradecanoylglycerol + L-Serine => CMP + H+ + Phosphatidylserine (ditetradecanoyl, n-C14:0)  (cytosol)
   Genes: WP_023936667.1 or WP_023937606.1

11. Phosphatidylserine decarboxylase (n-C14:0)
   H+ + Phosphatidylserine (ditetradecanoyl, n-C14:0) => CO2 + Phosphatidylethanolamine (ditetradecanoyl, n-C14:0)  (cytosol)
   Genes: WP_023937608.1

12. Glycerol-3-phosphate acyltransferase (C14:1), EC 2.3.1.15
   Glycerol 3-phosphate + Cis-tetradec-7-enoyl-[acyl-carrier protein] (n-C14:1) => 1-tetradec-7-enoyl-sn-glycerol 3-phosphate + Acyl carrier protein  (cytosol)

13. 1-tetradec-7-enoyl-sn-glycerol 3-phosphate O-acyltransferase (n-C14:1), EC 2.3.1.51
   1-tetradec-7-enoyl-sn-glycerol 3-phosphate + Cis-tetradec-7-enoyl-[acyl-carrier protein] (n-C14:1) => Acyl carrier protein + 1,2-ditetradec-7-enoyl-sn-glycerol 3-phosphate  (cytosol)
   Genes: WP_036888481.1

14. CDP-diacylglycerol synthetase (n-C14:1), EC 2.7.7.41
   CTP + H+ + 1,2-ditetradec-7-enoyl-sn-glycerol 3-phosphate => CDP-1,2-ditetradec-7-enoylglycerol + Diphosphate  (cytosol)
   Genes: WP_023935768.1

15. Phosphatidylserine syntase (n-C14:1)
   CDP-1,2-ditetradec-7-enoylglycerol + L-Serine => CMP + H+ + Phosphatidylserine (ditetradec-7-enoyl, n-C14:1)  (cytosol)
   Genes: WP_023936667.1

16. Phosphatidylserine decarboxylase (n-C14:1)
   H+ + Phosphatidylserine (ditetradec-7-enoyl, n-C14:1) => CO2 + Phosphatidylethanolamine (ditetradec-7-enoyl, n-C14:1)  (cytosol)
   Genes: WP_023937608.1

17. Glycerol-3-phosphate acyltransferase (C16:0), EC 2.3.1.15
   Glycerol 3-phosphate + Palmitoyl-ACP (n-C16:0ACP) => 1-hexadecanoyl-sn-glycerol 3-phosphate + Acyl carrier protein  (cytosol)

18. 1-hexadecanoyl-sn-glycerol 3-phosphate O-acyltransferase (n-C16:0), EC 2.3.1.51
   1-hexadecanoyl-sn-glycerol 3-phosphate + Palmitoyl-ACP (n-C16:0ACP) => Acyl carrier protein + 1,2-dihexadecanoyl-sn-glycerol 3-phosphate  (cytosol)
   Genes: WP_036888481.1

19. CDP-diacylglycerol synthetase (n-C16:0), EC 2.7.7.41
   CTP + H+ + 1,2-dihexadecanoyl-sn-glycerol 3-phosphate => CDP-1,2-dihexadecanoylglycerol + Diphosphate  (cytosol)
   Genes: WP_023935768.1 or WP_078801702.1

20. Phosphatidylserine syntase (n-C16:0), EC 2.7.8.8
   CDP-1,2-dihexadecanoylglycerol + L-Serine => CMP + H+ + Phosphatidylserine (dihexadecanoyl, n-C16:0)  (cytosol)
   Genes: WP_023936667.1 or WP_023937606.1

21. Phosphatidylserine decarboxylase (n-C16:0), EC 4.1.1.65
   H+ + Phosphatidylserine (dihexadecanoyl, n-C16:0) => CO2 + Phosphatidylethanolamine (dihexadecanoyl, n-C16:0)  (cytosol)
   Genes: WP_023937608.1

22. Glycerol-3-phosphate acyltransferase (C16:1), EC 2.3.1.15
   Glycerol 3-phosphate + Cis-hexadec-9-enoyl-[acyl-carrier protein] (n-C16:1) => 1-hexadec-9-enoyl-sn-glycerol 3-phosphate + Acyl carrier protein  (cytosol)

23. 1-hexadec-7-enoyl-sn-glycerol 3-phosphate O-acyltransferase (n-C16:1), EC 2.3.1.51
   1-hexadec-9-enoyl-sn-glycerol 3-phosphate + Cis-hexadec-9-enoyl-[acyl-carrier protein] (n-C16:1) => Acyl carrier protein + 1,2-dihexadec-9-enoyl-sn-glycerol 3-phosphate  (cytosol)
   Genes: WP_036888481.1

24. CDP-diacylglycerol synthetase (n-C16:1), EC 2.7.7.41
   CTP + H+ + 1,2-dihexadec-9-enoyl-sn-glycerol 3-phosphate => CDP-1,2-dihexadec-9-enoylglycerol + Diphosphate  (cytosol)
   Genes: WP_023935768.1 or WP_078801702.1

25. Phosphatidylserine syntase (n-C16:1), EC 2.7.8.8
   CDP-1,2-dihexadec-9-enoylglycerol + L-Serine => CMP + H+ + Phosphatidylserine (dihexadec-9-enoyl, n-C16:1)  (cytosol)
   Genes: WP_023936667.1 or WP_023937606.1

26. Phosphatidylserine decarboxylase (n-C16:1), EC 4.1.1.65
   H+ + Phosphatidylserine (dihexadec-9-enoyl, n-C16:1) => CO2 + Phosphatidylethanolamine (dihexadec-9enoyl, n-C16:1)  (cytosol)
   Genes: WP_023937608.1

27. Glycerol-3-phosphate acyltransferase (C18:0), EC 2.3.1.15
   Glycerol 3-phosphate + Octadecanoyl-ACP (n-C18:0ACP) => 1-octadecanoyl-sn-glycerol 3-phosphate + Acyl carrier protein  (cytosol)

28. 1-octadecanoyl-sn-glycerol 3-phosphate O-acyltransferase (n-C18:0), EC 2.3.1.51
   1-octadecanoyl-sn-glycerol 3-phosphate + Octadecanoyl-ACP (n-C18:0ACP) => Acyl carrier protein + 1,2-dioctadecanoyl-sn-glycerol 3-phosphate  (cytosol)
   Genes: WP_036888481.1

29. CDP-diacylglycerol synthetase (n-C18:0), EC 2.7.7.41
   CTP + H+ + 1,2-dioctadecanoyl-sn-glycerol 3-phosphate => CDP-1,2-dioctadecanoylglycerol + Diphosphate  (cytosol)
   Genes: WP_023935768.1 or WP_078801702.1

30. Phosphatidylserine syntase (n-C18:0), EC 2.7.8.8
   CDP-1,2-dioctadecanoylglycerol + L-Serine => CMP + H+ + Phosphatidylserine (dioctadecanoyl, n-C18:0)  (cytosol)
   Genes: WP_023936667.1 or WP_023937606.1

31. Phosphatidylserine decarboxylase (n-C18:0), EC 4.1.1.65
   H+ + Phosphatidylserine (dioctadecanoyl, n-C18:0) => CO2 + Phosphatidylethanolamine (dioctadecanoyl, n-C18:0)  (cytosol)
   Genes: WP_023937608.1

32. Glycerol-3-phosphate acyltransferase (C18:1), EC 2.3.1.15
   Glycerol 3-phosphate + Cis-octadec-11-enoyl-[acyl-carrier protein] (n-C18:1) => 1-octadec-11-enoyl-sn-glycerol 3-phosphate + Acyl carrier protein  (cytosol)

33. 1-octadec-7-enoyl-sn-glycerol 3-phosphate O-acyltransferase (n-C18:1), EC 2.3.1.51
   1-octadec-11-enoyl-sn-glycerol 3-phosphate + Cis-octadec-11-enoyl-[acyl-carrier protein] (n-C18:1) => Acyl carrier protein + 1,2-dioctadec-11-enoyl-sn-glycerol 3-phosphate  (cytosol)
   Genes: WP_036888481.1

34. CDP-diacylglycerol synthetase (n-C18:1), EC 2.7.7.41
   CTP + H+ + 1,2-dioctadec-11-enoyl-sn-glycerol 3-phosphate => CDP-1,2-dioctadec-11-enoylglycerol + Diphosphate  (cytosol)
   Genes: WP_023935768.1 or WP_078801702.1

35. Phosphatidylserine syntase (n-C18:1), EC 2.7.8.8
   CDP-1,2-dioctadec-11-enoylglycerol + L-Serine => CMP + H+ + Phosphatidylserine (dioctadec-11-enoyl, n-C18:1)  (cytosol)
   Genes: WP_023936667.1 or WP_023937606.1

36. Phosphatidylserine decarboxylase (n-C18:1), EC 4.1.1.65
   H+ + Phosphatidylserine (dioctadec-11-enoyl, n-C18:1) => CO2 + Phosphatidylethanolamine (dioctadec-11-enoyl, n-C18:1)  (cytosol)
   Genes: WP_023937608.1

37. Glycerol-3-phosphate dehydrogenase (NAD), EC 1.1.1.94
   Glycerol 3-phosphate + NAD+ <=> Dihydroxyacetone phosphate + H+ + NADH  (cytosol)
   Genes: WP_023938873.1

38. Glycerol-3-phosphate dehydrogenase (NADP), EC 1.1.1.94
   Dihydroxyacetone phosphate + H+ + NADPH => Glycerol 3-phosphate + NADP+  (cytosol)
   Genes: WP_023938873.1

39. Lysophospholipase L2 (2-acylglycerophosphotidate, n-C16:0), EC 3.1.1.5
   2-hexadecanoyl-sn-glycerol 3-phosphate + H2O => Glycerol 3-phosphate + 2 H+ + Hexadecanoate (n-C16:0)  (cytosol)
   Genes: WP_023938547.1

40. Lysophospholipase L2 (2-acylglycerophosphotidate, n-C16:1)
   2-hexadec-9-enoyl-sn-glycerol 3-phosphate + H2O => Glycerol 3-phosphate + 2 H+ + Hexadecenoate (n-C16:1)  (cytosol)
   Genes: WP_023938547.1

41. 2-acyl-glycerophospho-ethanolamine acyltransferase (n-C16:1)
   2-Acyl-sn-glycero-3-phosphoethanolamine (n-C16:1) + ATP + Hexadecenoate (n-C16:1) => AMP + Phosphatidylethanolamine (dihexadec-9enoyl, n-C16:1) + Diphosphate  (cytosol)

42. Lysophospholipase L2 (2-acylglycerophosphoethanolamine, n-C12:0)
   2-Acyl-sn-glycero-3-phosphoethanolamine (n-C12:0) + H2O => Dodecanoate (n-C12:0) + Sn-Glycero-3-phosphoethanolamine + H+  (cytosol)
   Genes: WP_023938547.1

43. Glycerophosphodiester phosphodiesterase (Glycerophosphoethanolamine), EC 3.1.4.46
   Sn-Glycero-3-phosphoethanolamine + H2O => Ethanolamine + Glycerol 3-phosphate + H+  (cytosol)

44. Lysophospholipase L2 (2-acylglycerophosphoethanolamine, n-C14:0)
   2-Acyl-sn-glycero-3-phosphoethanolamine (n-C14:0) + H2O => Sn-Glycero-3-phosphoethanolamine + H+ + Tetradecanoate (n-C14:0)  (cytosol)
   Genes: WP_023938547.1

45. Lysophospholipase L2 (2-acylglycerophosphoethanolamine, n-C14:1)
   2-Acyl-sn-glycero-3-phosphoethanolamine (n-C14:1) + H2O => Sn-Glycero-3-phosphoethanolamine + H+ + Tetradecenoate (n-C14:1)  (cytosol)
   Genes: WP_023938547.1

46. Lysophospholipase L2 (2-acylglycerophosphoethanolamine, n-C16:0), EC 3.1.1.5
   2-Acyl-sn-glycero-3-phosphoethanolamine (n-C16:0) + H2O => Sn-Glycero-3-phosphoethanolamine + H+ + Hexadecanoate (n-C16:0)  (cytosol)
   Genes: WP_023938547.1

47. Lysophospholipase L2 (2-acylglycerophosphoethanolamine, n-C16:1)
   2-Acyl-sn-glycero-3-phosphoethanolamine (n-C16:1) + H2O => Sn-Glycero-3-phosphoethanolamine + H+ + Hexadecenoate (n-C16:1)  (cytosol)
   Genes: WP_023938547.1

48. Lysophospholipase L2 (2-acylglycerophosphoethanolamine, n-C18:1)
   2-Acyl-sn-glycero-3-phosphoethanolamine (n-C18:1) + H2O => Sn-Glycero-3-phosphoethanolamine + H+ + Octadecenoate (n-C18:1)  (cytosol)
   Genes: WP_023938547.1

49. Phospholipase A1 (phosphatidate, n-C14:0) (periplasm), EC 3.1.1.32
   H2O + 1,2-ditetradecanoyl-sn-glycerol 3-phosphate => 2-tetradecanoyl-sn-glycerol 3-phosphate + Tetradecanoate (n-C14:0)  (periplasm)

50. Phospholipase A1 (phosphatidate, n-C16:0) (periplasm), EC 3.1.1.32
   H2O + 1,2-dihexadecanoyl-sn-glycerol 3-phosphate => 2-hexadecanoyl-sn-glycerol 3-phosphate + Hexadecanoate (n-C16:0)  (periplasm)

51. Phospholipase A1 (phosphatidate, n-C16:1) (periplasm)
   H2O + 1,2-dihexadec-9-enoyl-sn-glycerol 3-phosphate => 2-hexadec-9-enoyl-sn-glycerol 3-phosphate + Hexadecenoate (n-C16:1)  (periplasm)

52. Phospholipase A1 (phosphatidylethanolamine, n-C12:0) (periplasm)
   H2O + Phosphatidylethanolamine (didodecanoyl, n-C12:0) => 2-Acyl-sn-glycero-3-phosphoethanolamine (n-C12:0) + Dodecanoate (n-C12:0) + H+  (periplasm)

53. Phospholipase A1 (phosphatidylethanolamine, n-C14:0) (periplasm)
   H2O + Phosphatidylethanolamine (ditetradecanoyl, n-C14:0) => 2-Acyl-sn-glycero-3-phosphoethanolamine (n-C14:0) + H+ + Tetradecanoate (n-C14:0)  (periplasm)

54. Phospholipase A1 (phosphatidylethanolamine, n-C14:1) (periplasm)
   H2O + Phosphatidylethanolamine (ditetradec-7-enoyl, n-C14:1) => 2-Acyl-sn-glycero-3-phosphoethanolamine (n-C14:1) + H+ + Tetradecenoate (n-C14:1)  (periplasm)

55. Phospholipase A1 (phosphatidylethanolamine, n-C16:0) (periplasm), EC 3.1.1.32
   H2O + Phosphatidylethanolamine (dihexadecanoyl, n-C16:0) => 2-Acyl-sn-glycero-3-phosphoethanolamine (n-C16:0) + H+ + Hexadecanoate (n-C16:0)  (periplasm)

56. Phospholipase A1 (phosphatidylethanolamine, n-C16:1) (periplasm)
   H2O + Phosphatidylethanolamine (dihexadec-9enoyl, n-C16:1) => 2-Acyl-sn-glycero-3-phosphoethanolamine (n-C16:1) + H+ + Hexadecenoate (n-C16:1)  (periplasm)

57. Phospholipase A1 (phosphatidylethanolamine, n-C18:1) (periplasm)
   H2O + Phosphatidylethanolamine (dioctadec-11-enoyl, n-C18:1) => 2-Acyl-sn-glycero-3-phosphoethanolamine (n-C18:1) + H+ + Octadecenoate (n-C18:1)  (periplasm)

58. Phospholipase A2 (phosphatidate, n-C12:0) (periplasm), EC 3.1.1.4
   H2O + 1,2-didodecanoyl-sn-glycerol 3-phosphate => 1-dodecanoyl-sn-glycerol 3-phosphate + Dodecanoate (n-C12:0) + H+  (periplasm)

59. Lysophospholipase L1 (2-acylglycerophosphotidate, n-C12:0) (periplasm), EC 3.1.1.5
   1-dodecanoyl-sn-glycerol 3-phosphate + H2O => Dodecanoate (n-C12:0) + Glycerol 3-phosphate + H+  (periplasm)

60. Phospholipase A2 (phosphatidate, n-C14:1) (periplasm), EC 3.1.1.4
   H2O + 1,2-ditetradec-7-enoyl-sn-glycerol 3-phosphate => 1-tetradec-7-enoyl-sn-glycerol 3-phosphate + H+ + Tetradecenoate (n-C14:1)  (periplasm)

61. Lysophospholipase L1 (2-acylglycerophosphotidate, n-C14:1) (periplasm), EC 3.1.1.5
   1-tetradec-7-enoyl-sn-glycerol 3-phosphate + H2O => Glycerol 3-phosphate + H+ + Tetradecenoate (n-C14:1)  (periplasm)

62. Phospholipase A2 (phosphatidate, n-C18:0) (periplasm), EC 3.1.1.4
   H2O + 1,2-dioctadecanoyl-sn-glycerol 3-phosphate => 1-octadecanoyl-sn-glycerol 3-phosphate + H+ + Octadecanoate (n-C18:0)  (periplasm)

63. Lysophospholipase L1 (2-acylglycerophosphotidate, n-C18:0) (periplasm), EC 3.1.1.5
   1-octadecanoyl-sn-glycerol 3-phosphate + H2O => Glycerol 3-phosphate + H+ + Octadecanoate (n-C18:0)  (periplasm)

64. Phospholipase A2 (phosphatidylethanolamine, n-C18:0) (periplasm)
   H2O + Phosphatidylethanolamine (dioctadecanoyl, n-C18:0) => 1-Acyl-sn-glycero-3-phosphoethanolamine (n-C18:0) + H+ + Octadecanoate (n-C18:0)  (periplasm)

65. Lysophospholipase L1 (2-acylglycerophosphoethanolamine, n-C18:0) (periplasm)
   1-Acyl-sn-glycero-3-phosphoethanolamine (n-C18:0) + H2O => Sn-Glycero-3-phosphoethanolamine + H+ + Octadecanoate (n-C18:0)  (periplasm)

Genes: WP_036888481.1, WP_023935768.1, WP_078801702.1, WP_023938873.1, WP_023938547.1, WP_023937608.1, WP_023936667.1, WP_023937606.1